Organism: Micromonospora arborensis. Proteins placed by automatic annotation (unreviewed entries).

Sub-pathway: L-glutamate 5-semialdehyde from L-glutamate
Step 1 of 2: glutamate 5-kinase (EC 2.7.2.11). Genes: proB (C7C45_08995, A0A318NR42)
  L-glutamate + ATP = L-glutamyl 5-phosphate + ADP [RHEA:14877]
Step 2 of 2: glutamate-5-semialdehyde dehydrogenase (EC 1.2.1.41). Genes: proA (C7C45_09000, A0A318NXP5)
  L-glutamate 5-semialdehyde + phosphate + NADP(+) = L-glutamyl 5-phosphate + NADPH + H(+) [RHEA:19541]

Sub-pathway: L-proline from L-glutamate 5-semialdehyde
Step 1 of 1: pyrroline-5-carboxylate reductase (EC 1.5.1.2). Genes: proC (C7C45_14220, A0A318NJN0)
  L-proline + NAD(+) = (S)-1-pyrroline-5-carboxylate + NADH + 2 H(+) [RHEA:14105]
  L-proline + NADP(+) = (S)-1-pyrroline-5-carboxylate + NADPH + 2 H(+) [RHEA:14109]

Not placed at a step:
Other members. Genes: rocD (C7C45_03515, A0A318NNQ6), rocD (C7C45_00950, A0A318NVN0)

Pathway: L-proline biosynthesis (amino-acid biosynthesis) in Micromonospora arborensis.
